A KEGG organism pathway
Organism: Halorussus salilacus (Prokaryotes > Archaea > Methanobacteriota > Halorussus)
The steps and any description are KEGG's general ones. This genome's genes are matched to them by orthology.

## Genes
NGM10_05090: anthranilate synthase component I family protein [K01657; EC 4.1.3.27]
trpE (NGM10_13170): anthranilate synthase component I [K01657; EC 4.1.3.27]
NGM10_05095: aminodeoxychorismate/anthranilate synthase component II [K01658; EC 4.1.3.27]
NGM10_13175: aminodeoxychorismate/anthranilate synthase component II [K01658; EC 4.1.3.27]
NGM10_04530: ABC transporter substrate-binding protein [K01999]
NGM10_00030: branched-chain amino acid ABC transporter permease [K01997]
NGM10_04545: branched-chain amino acid ABC transporter permease [K01997]
NGM10_04550: branched-chain amino acid ABC transporter permease [K01998]
NGM10_00015: ABC transporter ATP-binding protein [K01995]
NGM10_04535: ABC transporter ATP-binding protein [K01995]
NGM10_00010: ABC transporter ATP-binding protein [K01996]
NGM10_04540: ABC transporter ATP-binding protein [K01996]
NGM10_01075: long-chain fatty acid--CoA ligase [K01897; EC 6.2.1.3]
NGM10_10410: long-chain fatty acid--CoA ligase [K01897; EC 6.2.1.3]
NGM10_03430: ABC transporter substrate-binding protein [K02035]
NGM10_07165: ABC transporter substrate-binding protein [K02035]
NGM10_08625: ABC transporter substrate-binding protein [K02035]
NGM10_16620: ABC transporter substrate-binding protein [K02035]
NGM10_18025: ABC transporter substrate-binding protein [K02035]
NGM10_03435: ABC transporter permease [K02033]
NGM10_07170: ABC transporter permease [K02033]
NGM10_07715: ABC transporter permease [K02033]
NGM10_08620: ABC transporter permease [K02033]
NGM10_13755: ABC transporter permease [K02033]
NGM10_14645: ABC transporter permease [K02033]
NGM10_15980: ABC transporter permease [K02033]
NGM10_18020: ABC transporter permease [K02033]
NGM10_03440: ABC transporter permease [K02034]
NGM10_07175: ABC transporter permease [K02034]
NGM10_07710: ABC transporter permease [K02034]
NGM10_08615: ABC transporter permease [K02034]
NGM10_13750: ABC transporter permease [K02034]
NGM10_14650: ABC transporter permease [K02034]
NGM10_15975: ABC transporter permease [K02034]
NGM10_18015: ABC transporter permease [K02034]
NGM10_03445: ABC transporter ATP-binding protein [K02031]
NGM10_07160: ABC transporter ATP-binding protein [K02031]
NGM10_07705: ABC transporter ATP-binding protein [K02031]
NGM10_08610: ABC transporter ATP-binding protein [K02031]
NGM10_15970: ABC transporter ATP-binding protein [K02031]
NGM10_18010: dipeptide ABC transporter ATP-binding protein [K02031]
NGM10_03450: ATP-binding cassette domain-containing protein [K02032]
NGM10_08605: ATP-binding cassette domain-containing protein [K02032]
NGM10_15965: ABC transporter ATP-binding protein [K02032]
NGM10_13395: S8 family serine peptidase [K14645; EC 3.4.21.-]
secY (NGM10_12820): preprotein translocase subunit SecY [K03076]
ftsY (NGM10_07990): signal recognition particle-docking protein FtsY [K03110]
NGM10_08005: signal recognition particle protein Srp54 [K03106; EC 3.6.5.4]

This pathway is Quorum sensing - Halorussus salilacus.
KEGG pathway hayc02024
Class: Cellular Processes > Cellular community - prokaryotes
